Glyoxylate cycle in Polyangium fumosum

Class: Carbohydrate metabolism. Proteins placed by automatic annotation (unreviewed entries).

Sub-pathway: (S)-malate from isocitrate
Step 2 of 2: malate synthase (EC 2.3.3.9). Genes: aceB (E8A74_05810, A0A4U1JI51)
  glyoxylate + acetyl-CoA + H2O = (S)-malate + CoA + H(+) [RHEA:18181]
